Path2Models BMID000000140329: Ethylbenzene degradation
Organism: Listeria welshimeri serovar 6b (strain ATCC 35897 / DSM 20650 / SLCC5334)
1 reaction and 1 gene.
The model assigns no subsystems; reactions are grouped by the KEGG pathway of their KEGG reaction, so a group may be only a fragment of its pathway. Arrows are two-way because the pipeline did not curate directions.

1. R05506, EC 2.3.1.-, 2.3.1.16
   CoA + 3-oxo-3-phenylpropionyl-CoA <-> acetyl-CoA(4-) + benzoyl-CoA  (intracellular)
   Genes: lwe0391